Cell wall organisation > hemicellulose > mixed-linked glucan > D-glucan synthase (CSLH)
Oryza sativa ssp. indica, MapMan bin assignment (PLAZA 5.0)

Identifier: 21.2.4.2
Parent bin: Cell wall organisation > hemicellulose > mixed-linked glucan

Genes assigned to this bin (3):
- OsR498G1018496500.01
- OsR498G0408584200.01
- OsR498G0408584400.01
